Organism: Carboxydocella thermautotrophica. Proteins placed by automatic annotation (unreviewed entries).

Sub-pathway: (S)-tetrahydrodipicolinate from L-aspartate
Step 1 of 4: aspartate kinase (EC 2.7.2.4). Genes: CFE_1240 (A0A2R4N050), CFE_1525 (A0A2R4N0U4), CFE_2602 (A0A2R4N3U1)
  L-aspartate + ATP = 4-phospho-L-aspartate + ADP [RHEA:23776]
Step 2 of 4: aspartate-semialdehyde dehydrogenase (EC 1.2.1.11). Genes: asd (CFE_1526, A0A2R4N0W5)
  L-aspartate 4-semialdehyde + phosphate + NADP(+) = 4-phospho-L-aspartate + NADPH + H(+) [RHEA:24284]
Step 3 of 4: 4-hydroxy-tetrahydrodipicolinate synthase (EC 4.3.3.7). Genes: dapA (CFE_1524, A0A2R4N0T0)
  L-aspartate 4-semialdehyde + pyruvate = (2S,4S)-4-hydroxy-2,3,4,5-tetrahydrodipicolinate + H2O + H(+) [RHEA:34171]
Step 4 of 4: 4-hydroxy-tetrahydrodipicolinate reductase (EC 1.17.1.8). Genes: dapB (CFE_1529, A0A2R4N0Y2)
  (S)-2,3,4,5-tetrahydrodipicolinate + NADP(+) + H2O = (2S,4S)-4-hydroxy-2,3,4,5-tetrahydrodipicolinate + NADPH + H(+) [RHEA:35331]
  (S)-2,3,4,5-tetrahydrodipicolinate + NAD(+) + H2O = (2S,4S)-4-hydroxy-2,3,4,5-tetrahydrodipicolinate + NADH + H(+) [RHEA:35323]

Sub-pathway: LL-2,6-diaminopimelate from (S)-tetrahydrodipicolinate (aminotransferase route)
Step 1 of 1: LL-diaminopimelate aminotransferase (EC 2.6.1.83). Genes: dapL (CFE_1107, A0A2R4MZN2)
  (2S,6S)-2,6-diaminopimelate + 2-oxoglutarate = (S)-2,3,4,5-tetrahydrodipicolinate + L-glutamate + H2O + H(+) [RHEA:23988]

Sub-pathway: DL-2,6-diaminopimelate from LL-2,6-diaminopimelate
Step 1 of 1: diaminopimelate epimerase (EC 5.1.1.7). Genes: dapF (CFE_1106, A0A2R4MZZ9)
  (2S,6S)-2,6-diaminopimelate = meso-2,6-diaminopimelate [RHEA:15393]

Sub-pathway: L-lysine from DL-2,6-diaminopimelate
Step 1 of 1: diaminopimelate decarboxylase (EC 4.1.1.20). Genes: lysA (CFE_1159, A0A2R4MZW4)
  meso-2,6-diaminopimelate + H(+) = L-lysine + CO2 [RHEA:15101]

Pathway: L-lysine biosynthesis via DAP pathway (amino-acid biosynthesis) in Carboxydocella thermautotrophica.
